Butanoate metabolism in Candida dubliniensis (strain CD36 / ATCC MYA-646 / CBS 7987 / NCPF 3949 / NRRL Y-17841)
Subsystem of Path2Models BMID000000140230, a genome-scale metabolic model of Candida dubliniensis (strain CD36 / ATCC MYA-646 / CBS 7987 / NCPF 3949 / NRRL Y-17841). It holds 16 reactions and 26 genes.
The model assigns no subsystems; reactions are grouped by the KEGG pathway of their KEGG reaction, so a group may be only a fragment of its pathway. Arrows are two-way because the pipeline did not curate directions.

reaction | equation | compartment | EC | gene rule | PMID
MNXR54960_i: Butanoyl-CoA:oxygen 2-oxidoreductase | H(+) + crotonoyl-CoA(4-) + FADH2 ⇌ H(+) + butanoyl-CoA + FAD | intracellular | 1.3.3.6, 1.3.8.1, 1.3.8.7, 1.3.99.-, 1.3.99.2, 1.3.99.3 | CD36_34410 or POX1 or PXP2 or POX1-3 | -
MNXR410_i: Butanoyl-CoA:(acceptor) 2,3-oxidoreductase | H(+) + NADH(2-) + crotonoyl-CoA(4-) ⇌ butanoyl-CoA + NAD(+) | intracellular | 1.3.1.44, 1.3.8.1, 1.3.99.2 | CD36_34410 or POX1 or PXP2 or POX1-3 | -
MNXR4909_i: Succinate-semialdehyde:NAD+ oxidoreductase | 2 H(+) + NADH(2-) + succinate(2-) ⇌ 4-oxobutanoate + H2O + NAD(+) | intracellular | 1.2.1.16, 1.2.1.24 | CD36_83470 | -
MNXR5668_i: (R,R)-Butane-2,3-diol:NAD+ oxidoreductase | H(+) + NADH(2-) + (R)-acetoin ⇌ (R,R)-butane-2,3-diol + NAD(+) | intracellular | 1.1.1.4 | IFE1 | -
MNXR9072_i: (R)-Acetoin:NAD+ oxidoreductase | H(+) + NADH(2-) + butane-2,3-dione ⇌ (R)-acetoin + NAD(+) | intracellular | 1.1.1.303, 1.1.1.4, 1.1.1.5 | IFE1 | -
MNXR4910_i: Succinate-semialdehyde:NADP+ oxidoreductase | 2 H(+) + succinate(2-) + NADPH ⇌ 4-oxobutanoate + H2O + NADP(+) | intracellular | 1.2.1.16, 1.2.1.79 | CD36_83470 | -
MNXR30569_i: 4-aminobutanoate:2-oxoglutarate aminotransferase | 4-oxobutanoate + L-glutamate ⇌ 4-aminobutanoate + 2-oxoglutarate | intracellular | 2.6.1.19 | UGA11 or UGA1 | -
MNXR31600_i: L-glutamate 1-carboxy-lyase (4-aminobutanoate-forming) | H(+) + L-glutamate ⇌ CO(2) + 4-aminobutanoate | intracellular | 4.1.1.15, 4.1.1.19 | CD36_10760 or GAD1 or CD36_80590 | -
MNXR22781_i: 4-aminobutyrate transaminase (pyruvate dependent) | 4-oxobutanoate + L-alanine zwitterion ⇌ 4-aminobutanoate + pyruvate | intracellular | 2.6.1.-, 2.6.1.96 | UGA11 or UGA1 | -
MNXR392_i: pyruvate:pyruvate acetaldehydetransferase (decarboxylating) | H(+) + 2 pyruvate ⇌ CO(2) + 2-acetyllactate | intracellular | 2.2.1.6, 4.1.3.18 | ILV6 or ILV2 | -
MNXR56605_i: pyruvate:ferredoxin 2-oxidoreductase (CoA-acetylating) | H(+) + CO(2) + reduced ferredoxin + acetyl-CoA(4-) ⇌ CoA + oxidized ferredoxin + pyruvate | intracellular | 1.2.7.-, 1.2.7.1 | LPD1 or PDB1 or PDA1 or LAT1 | -
MNXR4175_i: Acetyl-CoA:formate C-acetyltransferase | CoA + pyruvate ⇌ acetyl-CoA(4-) + formate | intracellular | 1.97.1.4, 2.3.1.54 | LPD1 or PDB1 or PDA1 or LAT1 | -
MNXR341_i: Acetyl-CoA:acetyl-CoA C-acetyltransferase | CoA + acetoacetyl-CoA(4-) ⇌ 2 acetyl-CoA(4-) | intracellular | 2.3.1.16, 2.3.1.9 | ERG10 | -
MNXR2982_i: acetyl-CoA:acetoacetyl-CoA C-acetyltransferase (thioester-hydrolysing, carboxymethyl-forming) | H(+) + CoA + (3S)-3-hydroxy-3-methylglutaryl-CoA(5-) ⇌ acetoacetyl-CoA(4-) + H2O + acetyl-CoA(4-) | intracellular | 2.3.3.10, 4.1.3.5 | ERG13 | -
MNXR3946_i: succinyl-CoA:acetoacetate CoA-transferase | acetoacetate + succinyl-CoA(5-) ⇌ acetoacetyl-CoA(4-) + succinate(2-) | intracellular | 2.8.3.5 | CD36_21510 | -
MNXR35686_i: Succinate:ubiquinone oxidoreductase | succinate(2-) + Ubiquinone ⇌ Ubiquinol + fumarate(2-) | intracellular | 1.3.5.1 | CD36_03670 or SDH1 or CD36_16550 or SDH2 or SDH12 or SDH4 | -